EMBL GEMs Mesoflavibacter zeaxanthinifaciens S86: Reactions with no subsystem
Organism: Mesoflavibacter zeaxanthinifaciens S86
21 reactions and 15 genes.

reaction | equation | compartment | EC | gene rule | PMID
ALCD3: Alcohol dehydrogenase (propanol) | NAD+ + 1-Propanol <-> H+ + NADH + Propanal | cytosol | 1.1.1.202 | WP_010519717.1 | -
CMLDC: 4 carboxymuconolactone decarboxylase | 4-Carboxymuconolactone -> CO2 + H+ + 5-Oxo-4,5-dihydrofuran-2-acetate | cytosol | 4.1.1.44 | WP_010520097.1 | -
CYSS2 | O-Acetyl-L-serine + Thiosulfate -> Acetate + S-Sulfo-L-cysteine | cytosol | 2.5.1.47 | WP_010518875.1 | -
SCYSSL_1: SCYSSL | 2 Reduced glutathione + S-Sulfo-L-cysteine <-> L-Cysteine + Oxidized glutathione + H+ + Sulfite | cytosol | - | - | -
Growth: Biomass reaction | 0.000215957 10-Formyltetrahydrofolate + 0.497466 L-Alanine + 0.000215957 S-Adenosyl-L-methionine + 0.286451 L-Arginine + 0.233442 L-Asparagine + 0.233442 L-Aspartate + 52.4155 ATP + 0.00504062 Calcium + 0.00504062 Chloride + 0.000557809 CoA + 9.68419e-05 Co2+ + 0.129292 CTP + 0.000686609 Cu2+ + 0.0886878 L-Cysteine + 0.0253397 DATP + 0.0261638 DCTP + 0.0261638 DGTP + 0.0253397 DTTP + 0.000215957 FAD + 0.00650293 Fe2+ + 0.00756142 Fe3+ + 0.254849 L-Glutamine + 0.254849 L-Glutamate + 0.59329 Glycine + 0.208303 GTP + 47.0666 H2O + 0.0917461 L-Histidine + 0.281354 L-Isoleucine + 0.189029 Potassium + 0.436303 L-Leucine + 0.332324 L-Lysine + 0.148832 L-Methionine + 0.00840103 Magnesium + 0.000215957 5,10-Methylenetetrahydrofolate + 0.000669178 Mn2+ + 9.68419e-05 Menaquinol 8 + 0.00177318 NAD+ + 0.000432883 NADP+ + 0.179414 L-Phenylalanine + 0.214074 L-Proline + 0.000215957 Pyridoxal 5'-phosphate + 0.000215957 Riboflavin + 0.208977 L-Serine + 0.004201 Sulfate + 0.000215957 5,6,7,8-Tetrahydrofolate + 0.000215957 Thiamine diphosphate + 0.245675 L-Threonine + 0.0550478 L-Tryptophan + 0.133541 L-Tyrosine + 0.0968419 Undecaprenyl-diphospho-N-acetylmuramoyl-(N-acetylglucosamine)-L-ala-D-glu-meso-2,6-diaminopimeloyl-D-ala-D-ala + 0.139553 UTP + 0.409798 L-Valine + 0.000330231 Zinc -> 52.2462 ADP + 52.2462 H+ + 52.242 Phosphate + 0.749462 Diphosphate | cytosol | - | - | -
CYSTAi: Cysteine transaminase irreversible | L-Glutamate + Mercaptopyruvate -> 2-Oxoglutarate + L-Cysteine | cytosol | 2.6.1.3 | - | -
ECOAH5_2: 3 hydroxyacyl CoA dehydratase  3 hydroxydodecanoyl CoA | (S)-3-Hydroxydodecanoyl-CoA <-> H2O + Trans Dodec 2 enoyl CoA | cytosol | - | - | -
HACD1_2: 3 hydroxyacyl CoA dehydrogenase  acetoacetyl CoA | Acetoacetyl-CoA + H+ + NADH <-> NAD+ + S 3 Hydroxybutyryl CoA | cytosol | - | WP_010518044.1 or WP_010518921.1 | -
ECOAH1_2: 3 hydroxyacyl CoA dehydratase  3 hydroxybutanoyl CoA | S 3 Hydroxybutyryl CoA <-> Crotonoyl-CoA + H2O | cytosol | - | - | -
HMGCOASi: Hydroxymethylglutaryl CoA synthase (ir) | Acetoacetyl-CoA + Acetyl-CoA + H2O -> CoA + H+ + Hydroxymethylglutaryl CoA | cytosol | 2.3.3.10 | - | -
HMGCOARi: Hydroxymethylglutaryl CoA reductase (ir) | 2 H+ + 2 NADPH + Hydroxymethylglutaryl CoA -> CoA + 2 NADP+ + R Mevalonate | cytosol | 1.1.1.34 | WP_010518239.1 | -
ICH: IMP cyclohydrolase | 5-Formamido-1-(5-phospho-D-ribosyl)imidazole-4-carboxamide -> H2O + IMP | cytosol | 3.5.4.10 | WP_010518259.1 | -
KARA1i: Acetohydroxy acid isomeroreductase | (S)-2-Acetolactate + H+ + NADPH -> (R)-2,3-Dihydroxy-3-methylbutanoate + NADP+ | cytosol | 1.1.1.86 | WP_010516608.1 | -
PGK_1: Phosphoglycerate kinase | 3-Phospho-D-glyceroyl phosphate + ADP <-> 3-Phospho-D-glycerate + ATP | cytosol | - | WP_010516335.1 | -
PGM_1: Phosphoglycerate mutase | 3-Phospho-D-glycerate <-> D-Glycerate 2-phosphate | cytosol | 5.4.2.12 | WP_010517722.1 | -
PPGKr | D-Glucose 6-phosphate + H2O -> D-Glucose + Phosphate | cytosol | 3.1.3.9 | WP_010519308.1 | -
XYLI2i: Xylose isomerase | D-Fructose -> D-Glucose | cytosol | 5.3.1.5 | WP_010519961.1 | -
ALAD_syn: L-alanine dehydrogenase | H+ + NADH + Ammonium + Pyruvate -> L-Alanine + H2O + NAD+ | cytosol | 1.4.1.1 | WP_010518087.1 | -
CYSTGL_1: Cystathionine g lyase | H2O + L Cystathionine -> 2-Oxobutanoate + L-Cysteine + Ammonium | cytosol | - | WP_010516519.1 | -
CYSTL_1: Cystathionine b lyase | H2O + L Cystathionine -> L-Homocysteine + Ammonium + Pyruvate | cytosol | - | WP_010516575.1 | -
CYSTS_2: Cystathionine b synthase | L-Homocysteine + L-Serine -> H2O + L Cystathionine | cytosol | - | - | -